# Hydrogenovibrio marinus MH-110

Carbohydrate-active enzymes of this genome, by CAZy family (locus or protein name [GenBank protein]).
Taxonomy ID: 28885
Lineage: cellular organisms; Bacteria; Pseudomonadati; Pseudomonadota; Gammaproteobacteria; Thiotrichales; Piscirickettsiaceae; Hydrogenovibrio
Glycoside Hydrolases (GH) in 17 proteins; GlycosylTransferases (GT) in 22 proteins; Carbohydrate Esterases (CE) in 1 proteins; Carbohydrate-Binding Modules (CBM) in 4 proteins

GH3
  HVMH_1300 (NagZ) [BBN59706.1]
GH13
  HVMH_0939 [BBN59345.1]
  HVMH_0659 [BBN59065.1]
GH17+GT2
  HVMH_2145 (NdvB) [BBN60551.1]
GH23
  HVMH_1006 [BBN59412.1]
  HVMH_0082 [BBN58488.1]
  HVMH_1614 [BBN60020.1]
  HVMH_1515 [BBN59921.1]
GH23+CBM50+CBM50+CBM50
  HVMH_1007 [BBN59413.1]
GH24
  HVMH_0891 [BBN59297.1]
GH57
  HVMH_1337 [BBN59743.1]
GH77
  HVMH_1336 [BBN59742.1]
GH103
  HVMH_1896 [BBN60302.1]
GHnc
  HVMH_0137 [BBN58543.1]
  HVMH_2079 [BBN60485.1]
  HVMH_1624 [BBN60030.1]
GT2
  HVMH_0587 [BBN58993.1]
  HVMH_0592 [BBN58998.1]
GT4
  HVMH_0598 [BBN59004.1]
  HVMH_0998 [BBN59404.1]
  HVMH_0656 (SpS) [BBN59062.1]
  HVMH_0602 [BBN59008.1]
GT5
  HVMH_1334 (GlgA) [BBN59740.1]
GT9
  HVMH_1749 [BBN60155.1]
  HVMH_1754 [BBN60160.1]
  HVMH_0505 [BBN58911.1]
GT19
  HVMH_1276 (LpxB) [BBN59682.1]
GT28
  HVMH_0704 (MurG) [BBN59110.1]
GT30
  HVMH_2254 (KdtA) [BBN60660.1]
  HVMH_1892 [BBN60298.1]
GT35
  HVMH_1333 (GlgP) [BBN59739.1]
GT51
  HVMH_2235 (PonA) [BBN60641.1]
GT81
  HVMH_0938 [BBN59344.1]
GT119
  HVMH_0703 (FtsW) [BBN59109.1]
  HVMH_1851 [BBN60257.1]
GT121
  HVMH_1752 [BBN60158.1]
GTnc
  HVMH_0588 [BBN58994.1]
CE11
  HVMH_0725 (LpxC) [BBN59131.1]
CBM50
  HVMH_1101 [BBN59507.1]
  HVMH_1257 [BBN59663.1]
CBMnc+GH13
  HVMH_1335 (GlgB) [BBN59741.1]